Selenocysteinyl-tRNA(Sec) biosynthesis in Filobacillus milosensis

Class: Aminoacyl-tRNA biosynthesis. Proteins placed by automatic annotation (unreviewed entries).

Sub-pathway: L-seryl-tRNA(Sec) from L-serine and tRNA(Sec)
Step 1 of 1: serine--tRNA ligase (EC 6.1.1.11). Genes: serS (E3U55_09725, A0A4Y8IK06)
  tRNA(Ser) + L-serine + ATP = L-seryl-tRNA(Ser) + AMP + diphosphate + H(+) [RHEA:12292]
  tRNA(Sec) + L-serine + ATP = L-seryl-tRNA(Sec) + AMP + diphosphate + H(+) [RHEA:42580]

Sub-pathway: selenocysteinyl-tRNA(Sec) from L-seryl-tRNA(Sec) (bacterial route)
Step 1 of 1: L-seryl-tRNA(Sec) selenium transferase (EC 2.9.1.1). Genes: selA (E3U55_04640, A0A4Y8INR0)
  L-seryl-tRNA(Sec) + selenophosphate + H(+) = L-selenocysteinyl-tRNA(Sec) + phosphate [RHEA:22728]
